Arginine biosynthesis in Cetobacterium somerae CS2105-BJ

Genome GCF_022430525.1 (Fusobacteriota); 7 of 12 orthologous groups present.

- ArgA, N-acetylglutamate synthase (COG1246; EC 2.3.1.1): MKD34_RS12885 (WP_240221658.1, 174 aa)
- ArgD, Acetylornithine aminotransferase (COG0160; EC 2.6.1.11): MKD34_RS05140 (WP_240218551.1, 451 aa)
- ArgE, Acetylornithine deacetylase (COG0624; EC 3.5.1.16): MKD34_RS01320 (WP_240219372.1, 467 aa), MKD34_RS03925 (WP_240219858.1, 390 aa), MKD34_RS05955 (WP_240218694.1, 463 aa), MKD34_RS06320 (WP_240218758.1, 452 aa), MKD34_RS11670 (WP_240221600.1, 394 aa), MKD34_RS13695 (WP_240222038.1, 411 aa)
- CarA, Carbamoylphosphate synthase small subunit (COG0505; EC 6.3.5.5): MKD34_RS06720 (WP_240218818.1, 350 aa)
- CarB, Carbamoylphosphate synthase large subunit (COG0458; EC 6.3.5.5): MKD34_RS06715 (WP_240218817.1, 1068 aa)
- ArgG, Argininosuccinate synthase (COG0137; EC 6.3.4.5): MKD34_RS05605 (WP_240218633.1, 400 aa)
- ArgH, Argininosuccinate lyase (COG0165; EC 4.3.2.1): MKD34_RS00585 (WP_240219214.1, 471 aa)
Not found in this genome: ArgJ (COG1364), ArgB (COG0548), ArgC (COG0002), ArgD (COG4992), ArgF (COG0078)
